# RNA processing > RNA surveillance > mRNA deadenylation-dependent decay > mRNA decapping complex > hydrolase component DCP2

Organism: Triticum turgidum
Source: MapMan bin assignment (PLAZA 5.0)

Genes assigned to this bin (2):
- TRITD6Bv1G213680
- TRITD6Av1G215130

Identifier: 16.4.2.2.2
Parent bin: RNA processing > RNA surveillance > mRNA deadenylation-dependent decay > mRNA decapping complex
